Organism: Ricinus communis. PlantSEED functional roles with their genes and reactions; genes were assigned by protein similarity to curated Arabidopsis enzymes.

CDP-diacylglycerol--glycerol-3-phosphate 3-phosphatidyltransferase (EC 2.7.8.5)
  genes: 29758.m000647
  Glycerol-3-phosphate + CDP-1,2-dipalmitoylglycerol <=> CMP + H+ + 1,2-dipalmitoyl-phosphatidylglycerol-phosphate
  Glycerol-3-phosphate + CDP-1-18:1(9Z)-2-16:0-glycerol <=> CMP + H+ + phosphatidylglycerophosphate (1-18:1(9Z), 2-16:1)
Cardiolipin synthetase (EC 2.7.8.-)
  genes: 29842.m003620
  CDPDIACYLGLYCEROL + L-1-PHOSPHATIDYL-GLYCEROL <=> CMP + H+ + CARDIOLIPIN

PlantSEED subsystem: Cardiolipin biosynthesis.
Class: Lipids
MetaCyc pathways covered: cardiolipin biosynthesis II